Path2Models BMID000000141359: Tropane, piperidine and pyridine alkaloid biosynthesis
Organism: Drosophila persimilis
2 reactions and 3 genes.
The model assigns no subsystems; reactions are grouped by the KEGG pathway of their KEGG reaction, so a group may be only a fragment of its pathway. Arrows are two-way because the pipeline did not curate directions.

- 2-oxoglutarate + L-phenylalanine <=> keto-phenylpyruvate + L-glutamate in the intracellular. L-Phenylalanine:2-oxoglutarate aminotransferase (EC 2.6.1.1, 2.6.1.24, 2.6.1.42, 2.6.1.5, 2.6.1.57, 2.6.1.58, 2.6.1.60, 2.6.1.7, 2.6.1.9), encoded by Tat [Dper_GL14927] or Got1 [Dper_GL10236] or Got2 [Dper_GL18459]. KEGG R00694.
- pyruvate + L-phenylalanine <=> keto-phenylpyruvate + L-alanine zwitterion in the intracellular. L-phenylalanine:pyruvate aminotransferase (EC 2.6.1.58), encoded by Got1 [Dper_GL10236] or Tat [Dper_GL14927] or Got2 [Dper_GL18459]. KEGG R00692.